# Porphyrin metabolism - Peribacillus psychrosaccharolyticus
KEGG pathway ppsr00860
Organism: Peribacillus psychrosaccharolyticus (Prokaryotes > Bacteria > Bacilli > Peribacillus)
Genes are placed on KEGG's reference pathway by orthology. The organism may not use every step.
Class: Metabolism > Metabolism of cofactors and vitamins

Heme biosynthesis, bacteria, glutamyl-tRNA => coproporphyrin III => heme (module M00926, complete in this genome):
1) L-Glutamyl-tRNA(Glu) => (S)-4-Amino-5-oxopentanoate. L-Glutamyl-tRNA(Glu) + NADPH + H+ <=> (S)-4-Amino-5-oxopentanoate + tRNA(Glu) + NADP+ (R04109, EC 1.2.1.70). Catalysed by glutamyl-tRNA reductase: I6J18_19020.
2) (S)-4-Amino-5-oxopentanoate => 5-Aminolevulinate. 5-Aminolevulinate <=> (S)-4-Amino-5-oxopentanoate (R02272, EC 5.4.3.8). Catalysed by glutamate-1-semialdehyde 2,1-aminomutase: I6J18_10825, hemL (I6J18_19045).
3) 5-Aminolevulinate => Porphobilinogen. 2 5-Aminolevulinate <=> Porphobilinogen + 2 H2O (R00036, EC 4.2.1.24). Catalysed by porphobilinogen synthase: hemB (I6J18_19040).
4) Porphobilinogen => Hydroxymethylbilane. 4 Porphobilinogen + H2O <=> Hydroxymethylbilane + 4 Ammonia (R00084, EC 2.5.1.61). Catalysed by hydroxymethylbilane synthase: hemC (I6J18_19030).
5) Hydroxymethylbilane => Uroporphyrinogen III. Hydroxymethylbilane <=> Uroporphyrinogen III + H2O (R03165, EC 4.2.1.75). Catalysed by uroporphyrinogen-III synthase: I6J18_19035.
6) Uroporphyrinogen III => Coproporphyrinogen III. Uroporphyrinogen III <=> Coproporphyrinogen III + 4 CO2 (R03197, EC 4.1.1.37). Catalysed by uroporphyrinogen decarboxylase: hemE (I6J18_09935).
7) Coproporphyrinogen III => Coproporphyrin III. Coproporphyrinogen III + 3 Oxygen <=> Coproporphyrin III + 3 Hydrogen peroxide (R04178, EC 1.3.3.15). Catalysed by protoporphyrinogen/coproporphyrinogen III oxidase: hemY (I6J18_09925), I6J18_13255.
8) Coproporphyrin III => Fe-coproporphyrin III. Fe-coproporphyrin III + 2 H+ <=> Coproporphyrin III + Fe2+ (R11329, EC 4.99.1.9). Catalysed by protoporphyrin/coproporphyrin ferrochelatase: hemH (I6J18_09930).
9) Fe-coproporphyrin III => Heme. Fe-coproporphyrin III + 2 Hydrogen peroxide <=> Heme + 2 CO2 + 4 H2O (R11522, EC 1.3.98.5). Catalysed by hydrogen peroxide-dependent heme synthase: I6J18_15355.

Heme biosynthesis, plants and bacteria, glutamate => heme (module M00121, partly present):
1) L-Glutamate => L-Glutamyl-tRNA(Glu). Reaction R05578. No gene is listed for this step.
2) L-Glutamyl-tRNA(Glu) => (S)-4-Amino-5-oxopentanoate. Reaction R04109 (I6J18_19020), as in step 1 of module M00926.
3) (S)-4-Amino-5-oxopentanoate => 5-Aminolevulinate. Reaction R02272 (I6J18_10825, hemL), as in step 2 of module M00926.
4) 5-Aminolevulinate => Porphobilinogen. Reaction R00036 (hemB), as in step 3 of module M00926.
5) Porphobilinogen => Hydroxymethylbilane. Reaction R00084 (hemC), as in step 4 of module M00926.
6) Hydroxymethylbilane => Uroporphyrinogen III. Reaction R03165 (I6J18_19035), as in step 5 of module M00926.
7) Uroporphyrinogen III => Coproporphyrinogen III. Reaction R03197 (hemE), as in step 6 of module M00926.
8) Coproporphyrinogen III => Protoporphyrinogen IX. Coproporphyrinogen III + 2 S-Adenosyl-L-methionine <=> Protoporphyrinogen IX + 2 CO2 + 2 L-Methionine + 2 5'-Deoxyadenosine (R06895, EC 1.3.98.3). Catalysed by oxygen-independent coproporphyrinogen III oxidase: I6J18_20300.
9) Protoporphyrinogen IX => Protoporphyrin. Protoporphyrinogen IX + 3 Oxygen <=> Protoporphyrin + 3 Hydrogen peroxide (R03222, EC 1.3.3.4). Catalysed by protoporphyrinogen/coproporphyrinogen III oxidase: hemY, I6J18_13255.
10) Protoporphyrin => Heme. Protoporphyrin + Fe2+ <=> Heme + 2 H+ (R00310, EC 4.98.1.1). Catalysed by protoporphyrin/coproporphyrin ferrochelatase: hemH.

Cobalamin biosynthesis, cobyrinate a,c-diamide => cobalamin (module M00122, partly present):
1) Cob(II)yrinate a,c diamide => Adenosyl cobyrinate a,c diamide. 2 ATP + 2 Cob(II)yrinate a,c diamide + [Reduced NADPH---hemoprotein reductase] <=> 2 Triphosphate + 2 Adenosyl cobyrinate a,c diamide + [Oxidized NADPH---hemoprotein reductase] (R12184, EC 2.5.1.17). Catalysed by cob(I)alamin adenosyltransferase: I6J18_06150, I6J18_15255.
2) Adenosyl cobyrinate a,c diamide => Adenosyl cobyrinate hexaamide. Reaction R05225. No gene is listed for this step.
3) Adenosyl cobyrinate hexaamide => Adenosyl cobinamide. ATP + Adenosyl cobyrinate hexaamide + (R)-1-Aminopropan-2-ol <=> ADP + Orthophosphate + Adenosyl cobinamide (R07302, EC 6.3.1.10). Catalysed by adenosylcobinamide-phosphate synthase: I6J18_15225.
4) Adenosyl cobinamide => Adenosyl cobinamide phosphate. Adenosyl cobinamide + ATP <=> Adenosyl cobinamide phosphate + ADP (R05221, EC 2.7.1.156). Catalysed by adenosylcobinamide kinase / adenosylcobinamide-phosphate guanylyltransferase: I6J18_15235. Alternatively: Adenosyl cobinamide + GTP <=> Adenosyl cobinamide phosphate + GDP (R06558, EC 2.7.1.156). Catalysed by adenosylcobinamide kinase / adenosylcobinamide-phosphate guanylyltransferase: I6J18_15235.
- Alternative to steps 3-4: Adenosyl cobyrinate hexaamide => Adenosyl cobinamide phosphate. Adenosyl cobyrinate hexaamide + D-1-Aminopropan-2-ol O-phosphate + ATP <=> Adenosyl cobinamide phosphate + ADP + Orthophosphate (R06529, EC 6.3.1.10). Catalysed by adenosylcobinamide-phosphate synthase: I6J18_15225.
5) Adenosyl cobinamide phosphate => Adenosine-GDP-cobinamide. Adenosyl cobinamide phosphate + GTP <=> Adenosine-GDP-cobinamide + Diphosphate (R05222, EC 2.7.7.62). Catalysed by adenosylcobinamide kinase / adenosylcobinamide-phosphate guanylyltransferase: I6J18_15235.
6) New starting compound: Dimethylbenzimidazole => N1-(5-Phospho-alpha-D-ribosyl)-5,6-dimethylbenzimidazole. Reaction R04148. No gene is listed for this step.
7) N1-(5-Phospho-alpha-D-ribosyl)-5,6-dimethylbenzimidazole => alpha-Ribazole. N1-(5-Phospho-alpha-D-ribosyl)-5,6-dimethylbenzimidazole + H2O <=> alpha-Ribazole + Orthophosphate (R04594, EC 3.1.3.73). Catalysed by alpha-ribazole phosphatase: I6J18_15245.
8) Adenosine-GDP-cobinamide + alpha-Ribazole => Cobamide coenzyme. Cobamide coenzyme + GMP <=> Adenosine-GDP-cobinamide + alpha-Ribazole (R05223, EC 2.7.8.26). Catalysed by adenosylcobinamide-GDP ribazoletransferase: cobS (I6J18_15240).

Further reactions:
- Cob(I)yrinate a,c diamide => Adenosyl cobyrinate a,c diamide. Cob(I)yrinate a,c diamide + ATP <=> Adenosyl cobyrinate a,c diamide + Triphosphate (R05220, EC 2.5.1.17). Catalysed by cob(I)alamin adenosyltransferase: I6J18_06150, I6J18_15255.
- Uroporphyrinogen I => Coproporphyrinogen I. Uroporphyrinogen I <=> Coproporphyrinogen I + 4 CO2 (R04972, EC 4.1.1.37). Catalysed by uroporphyrinogen decarboxylase: hemE.
- Fe2+ => Fe3+. Oxygen + 4 Fe2+ + 4 H+ <=> 4 Fe3+ + 2 H2O (R00078, EC 1.16.3.1). Catalysed by bacterioferritin: I6J18_05975.
- Heme => Heme O. Heme + H2O + trans,trans-Farnesyl diphosphate <=> Heme O + Diphosphate (R07411, EC 2.5.1.141). Catalysed by heme o synthase: I6J18_07315.
- Heme O => Heme A. Heme O + H2O + 2 Acceptor <=> Heme A + 2 Reduced acceptor (R07412, EC 1.17.99.9). Catalysed by heme a synthase: I6J18_07320.
- Heme => 5-Oxo-delta-bilirubin + Fe2+. Heme + 5 Reduced acceptor + 4 Oxygen <=> 5-Oxo-delta-bilirubin + Fe2+ + Formaldehyde + 5 Acceptor + 4 H2O (R10468, EC 1.14.99.48). Catalysed by heme oxygenase (staphylobilin-producing): I6J18_13400, I6J18_14750.
- Cob(I)alamin => Cobamide coenzyme. ATP + Cob(I)alamin <=> Triphosphate + Cobamide coenzyme (R01492, EC 2.5.1.17). Catalysed by cob(I)alamin adenosyltransferase: I6J18_06150, I6J18_15255.
- L-Threonine O-3-phosphate => D-1-Aminopropan-2-ol O-phosphate. L-Threonine O-3-phosphate <=> D-1-Aminopropan-2-ol O-phosphate + CO2 (R06530, EC 4.1.1.81). Catalysed by threonine-phosphate decarboxylase: I6J18_15230.
- Cobinamide => Adenosyl cobinamide. ATP + Cobinamide <=> Triphosphate + Adenosyl cobinamide (R07268, EC 2.5.1.17). Catalysed by cob(I)alamin adenosyltransferase: I6J18_06150, I6J18_15255.

Modules complete in this genome:
- Heme biosynthesis, bacteria, glutamyl-tRNA => coproporphyrin III => heme (M00926)
